Fatty acid beta-oxidation in Psophia crepitans

Class: Lipid metabolism. Proteins placed by automatic annotation (unreviewed entries).

Member: carnitine O-palmitoyltransferase (EC 2.3.1.21). Genes: Cpt1a (PSOCRE_R08924, A0A7K9XNF6)
  (R)-carnitine + hexadecanoyl-CoA = O-hexadecanoyl-(R)-carnitine + CoA [RHEA:12661]
Member: carnitine O-palmitoyltransferase (EC 2.3.1.21); carnitine O-octanoyltransferase (EC 2.3.1.137). Genes: Cpt2 (PSOCRE_R10452, A0A7K9XLV0)
  (R)-carnitine + hexadecanoyl-CoA = O-hexadecanoyl-(R)-carnitine + CoA [RHEA:12661]
  octanoyl-CoA + (R)-carnitine = O-octanoyl-(R)-carnitine + CoA [RHEA:17177]
  4,8-dimethylnonanoyl-CoA + (R)-carnitine = O-4,8-dimethylnonanoyl-(R)-carnitine + CoA [RHEA:44860]
  eicosanoyl-CoA + (R)-carnitine = O-eicosanoyl-(R)-carnitine + CoA [RHEA:44844]
  (R)-carnitine + (9Z)-octadecenoyl-CoA = O-(9Z)-octadecenoyl-(R)-carnitine + CoA [RHEA:44856]
  dodecanoyl-CoA + (R)-carnitine = O-dodecanoyl-R-carnitine + CoA [RHEA:40279]
  (5Z)-tetradecenoyl-CoA + (R)-carnitine = O-(5Z)-tetradecenoyl-(R)-carnitine + CoA [RHEA:44852]
  (9Z)-tetradecenoyl-CoA + (R)-carnitine = O-(9Z)-tetradecenoyl-(R)-carnitine + CoA [RHEA:44848]
  tetradecanoyl-CoA + (R)-carnitine = O-tetradecanoyl-(R)-carnitine + CoA [RHEA:44832]
  decanoyl-CoA + (R)-carnitine = O-decanoyl-(R)-carnitine + CoA [RHEA:44828]
  (R)-carnitine + octadecanoyl-CoA = O-octadecanoyl-(R)-carnitine + CoA [RHEA:44840]
Member: enoyl-CoA hydratase (EC 4.2.1.17); long-chain-3-hydroxyacyl-CoA dehydrogenase (EC 1.1.1.211). Genes: Hadha (PSOCRE_R07240, A0A7K9XDB2)
  a (3S)-3-hydroxyacyl-CoA = a (2E)-enoyl-CoA + H2O [RHEA:16105]
  a 4-saturated-(3S)-3-hydroxyacyl-CoA = a (3E)-enoyl-CoA + H2O [RHEA:20724]
  (3S)-hydroxyhexadecanoyl-CoA + NAD(+) = 3-oxohexadecanoyl-CoA + NADH + H(+) [RHEA:31159]
  (3S)-hydroxydecanoyl-CoA + NAD(+) = 3-oxodecanoyl-CoA + NADH + H(+) [RHEA:31187]
  (3S)-hydroxyhexadecanoyl-CoA = (2E)-hexadecenoyl-CoA + H2O [RHEA:31163]
  (3S)-hydroxyoctanoyl-CoA + NAD(+) = 3-oxooctanoyl-CoA + NADH + H(+) [RHEA:31195]
  (3S)-hydroxyoctanoyl-CoA = (2E)-octenoyl-CoA + H2O [RHEA:31199]
  (3S)-3-hydroxydodecanoyl-CoA = (2E)-dodecenoyl-CoA + H2O [RHEA:31075]
  (3S)-hydroxytetradecanoyl-CoA + NAD(+) = 3-oxotetradecanoyl-CoA + NADH + H(+) [RHEA:31167]
  (3S)-3-hydroxydodecanoyl-CoA + NAD(+) = 3-oxododecanoyl-CoA + NADH + H(+) [RHEA:31179]
  1'-[1,2-di-(9Z,12Z-octadecadienoyl)-sn-glycero-3-phospho]-3'-[1-(9Z,12Z-octadecadienoyl)-sn-glycero-3-phospho]-glycerol + hexadecanoyl-CoA = 1'-[1,2-di-(9Z,12Z-octadecadienoyl)-sn-glycero-3-phospho]-3'-[1-(9Z,12Z-octadecadienoyl)-2-hexadecanoyl-sn-glycero-3-phospho]-glycerol + CoA [RHEA:43680]
  1'-[1,2-di-(9Z,12Z-octadecadienoyl)-sn-glycero-3-phospho]-3'-[1-(9Z,12Z-octadecadienoyl)-sn-glycero-3-phospho]-glycerol + (9Z)-octadecenoyl-CoA = 1'-[1,2-di-(9Z,12Z-octadecadienoyl)-sn-glycero-3-phospho]-3'-[1-(9Z,12Z-octadecadienoyl)-2-(9Z-octadecenoyl)-sn-glycero-3-phospho]-glycerol + CoA [RHEA:43676]
  a long-chain (3S)-3-hydroxy fatty acyl-CoA + NAD(+) = a long-chain 3-oxo-fatty acyl-CoA + NADH + H(+) [RHEA:52656]
  1'-[1,2-di-(9Z,12Z-octadecadienoyl)-sn-glycero-3-phospho]-3'-[1-(9Z,12Z-octadecadienoyl)-sn-glycero-3-phospho]-glycerol + (9Z,12Z)-octadecadienoyl-CoA = 1',3'-bis-[1,2-di-(9Z,12Z-octadecadienoyl)-sn-glycero-3-phospho]-glycerol + CoA [RHEA:43672]
Member: carnitine O-octanoyltransferase (EC 2.3.1.137). Genes: Crot (PSOCRE_R09539, A0A7K9XGU5)
  octanoyl-CoA + (R)-carnitine = O-octanoyl-(R)-carnitine + CoA [RHEA:17177]
  4,8-dimethylnonanoyl-CoA + (R)-carnitine = O-4,8-dimethylnonanoyl-(R)-carnitine + CoA [RHEA:44860]
Other members. Genes: Hsd17b4 (PSOCRE_R10229, A0A7K9XNG3)
